coniferin metabolism

Organism: Olea europaea var. sylvestris
Source: Oeuropaea_sylvestrisCyc enzyme list, placed on PMN pathways by enzyme name (computationally predicted pathway/genome database)

Reaction steps:
1. UDP-α-D-glucose + coniferyl alcohol => H+ + coniferin + UDP (EC 2.4.1.111; 2.4.1.111-RXN)
   enzyme: coniferyl alcohol glucosyltransferase, encoded by Oeu050789.1, Oeu062989.1, Oeu062988.1, Oeu016716.1, Oeu046796.1, Oeu001768.1, Oeu004700.1
   follows step 2
2. H2O + coniferin => coniferyl alcohol + D-glucopyranose (EC 3.2.1.126; CONIFERIN-BETA-GLUCOSIDASE-RXN)
   no enzyme is linked to this step in the database

Genes (7): Oeu050789.1, Oeu062989.1, Oeu062988.1, Oeu016716.1, Oeu046796.1, Oeu001768.1, Oeu004700.1

Identifier: PWY-116
Pathway class: Lignin Biosynthesis; Phenylpropanoid Derivative Degradation
Evidence in the reference record: experimental
References: PMID 11042211, 10973093, 5593877, 4731963, 11430981, 15907484, 11960740, 14503002, 10430877, 14709025, 15986215, 7765617, 7724669, 10412914, 27355, 10853, 6210530, 15144378

Summary (from the reference record of this pathway):
General background: Glucosyltransferases as one subclass of glycosyltransferases are involved in the glucosylation of a broad variety of secondary plant metabolites, amongst them monolignols involved in the metabolic sequence of lignin biosynthesis. Modifying enzymes such as the multigene family of glucosyltransferases contribute to the plasticity of metabolism where corresponding products are either involved in a particular biosynthetic route or may act as gateways into different metabolic pathways [PMID 11042211] [PMID 10973093]. The presence and significance to lignification of glucosylated cinnamyl alcohols in the cambium of woody plants were emphasized several decades ago by Freudenberg [PMID 5593877]. Although glucosyltransferases in general may cover a broad substrate spectrum it has been demonstrated that certain glucosyltransferases exhibit a rather strict specificity towards their substrates [PMID 4731963] [PMID 11430981] [PMID 15907484]. Extensive research has revised the view about how the metabolic sequence for lignin formation proceeds in plants. It appears that the interconversion of lignin precursors may occur at varied points along the lignification pathway, along a preferred metabolic route, but most probably not at the phenylpropanoid acid stage [PMID 11960740] [PMID 14503002]. Furthermore, the ratio of guaiacyl to syringyl units can be modified at the level of CoA esters, cinnamyl aldehydes [PMID 10430877], cinnamyl alcohols [PMID 14709025] and monolignol glucosides. However, it is still a matter of debate whether and to what extent monomeric alcohol and aldehyde glucosides are involved in the in vivo lignin biosynthesis [PMID 11430981] [PMID 15986215] and more research is needed to address this issue. The CAGT activity obtained from seasonal harvests of cambium and developing xylem appeared synchronously with resumption of cambial cell-division activity and is, as its product coniferin, completely undetectable in dormant tissues. This link between cambial and enzymatic activity still remains to be demonstrated for the enzymatic counterpart of this pathway, the coniferin specific β-glucosidase [PMID 7765617] [PMID 7724669] [PMID 10412914] which liberates the aglycones and makes them available for the final assembly of lignin. The turnover of coniferin in pine seedlings has been measured with a half life in the order of 60 to 120 hr, but a quantitative correlation between coniferin turnover and lignification could not be established [PMID 27355]. Coniferin accumulation appears to be under hormonal control. The metabolization of exogenous coniferin in dependence on hormone supplements has been demonstrated in cell cultures of Pinus strobus cambium. A combination of auxin-cytokinin in the media quickly abolished exogenous applied coniferin whereas the control experiment (auxin and cytokinin alone) had no such effect. It was discussed that a defined ratio of auxin to cytokinin promotes coniferin hydrolysis as demonstrated in various plant tissues and that the varying ratio of this plant hormones throughout the cambial region may be the regulative principle for the observed spatial and temporal phenomenon of accumulation or disappearance of coniferin. Proof for the significance of exogenous and endogenous signals on the biosynthesis of phenylpropanoids and their derivatives is also the recently published accumulation of coniferin and syringin upon light induction in roots of Arabidopsis thaliana [PMID 15144378]. The reported coniferin accumulation is the result of a high-irradiance response (HIR) demonstrating the involvement of primary photoreceptors such as phytochrome and cryptochrome. About the pathway: The most prominent monolignol glucoside accumulating in a variety of plants is the 4-O-β-D-glucopyranoside of trans-coniferyl alcohol, i.e. coniferin. The enzyme catalyzing the formation of coniferin has been purified from different plant sources [PMID 10853] and appears to be most active in developing xylem of gymnosperms [PMID 6210530] [PMID 11430981]. The UDPG:coniferyl alcohol glucosyltransferase (CAGT) also glucosylates sinapyl alcohol with high efficiency in pine cambium and cell cultures of Forsythia and Rosa spec. [PMID 10853]. In addition, coniferyl and sinapyl aldehydes have been converted with comparable catalytic efficiency [PMID 6210530] [PMID 11430981] [PMID 10853] (monolignol glucosides biosynthesis). The coniferin specific β-glucosidase (and isomers thereof) was isolated from the differentiating xylem of pines and characterized with regard to biochemical and molecular features [PMID 7765617] [PMID 7724669] [PMID 10412914]. The β-glucosidase specifically acts on coniferin and syringin and has been shown to be exclusively localized to the differentiating xylem [PMID 7724669] supporting a potential role of the enzyme in the lignification process. The in vitro finding that coniferylaldehyde glucoside can be enzymatically derive from coniferin and that the aldehyde glucoside can be deglucosylated to yield coniferylaldehyde suggest an alternative pathway for coniferin to enter the monolignol biosynthetic route [PMID 15986215].
